# Cell cycle organisation > cytokinesis > preprophase microtubule organization > TON1-TRM-PP2A (TTP) preprophase band formation complex > PP2A-phosphatase regulatory component TON2/FASS

Organism: Cucumis sativus L.
Source: MapMan bin assignment (PLAZA 5.0)

Genes assigned to this bin (1):
- CsaV3_3G014300

Identifier: 13.4.1.2.5
Parent bin: Cell cycle organisation > cytokinesis > preprophase microtubule organization > TON1-TRM-PP2A (TTP) preprophase band formation complex
